Organism: Halomonas fontilapidosi. Proteins placed by automatic annotation (unreviewed entries).

Member: acyl phosphate:glycerol-3-phosphate acyltransferase (EC 2.3.1.275). Genes: plsY (FHR95_001848, A0A7W5DJV1)
  an acyl phosphate + sn-glycerol 3-phosphate = a 1-acyl-sn-glycero-3-phosphate + phosphate [RHEA:34075]
Member: phosphate acyltransferase (EC 2.3.1.274). Genes: plsX (FHR95_000998, A0A7W5DIB0)
  a fatty acyl-[ACP] + phosphate = an acyl phosphate + holo-[ACP] [RHEA:42292]

Pathway: phospholipid metabolism (lipid metabolism) in Halomonas fontilapidosi.
